Organism: Desulfohalobium retbaense DSM 5692. Proteins placed by automatic annotation (unreviewed entries).

Sub-pathway: (S)-malate from isocitrate
Step 2 of 2: malate synthase (EC 2.3.3.9). Genes: glcB (Dret_0331, C8X008)
  glyoxylate + acetyl-CoA + H2O = (S)-malate + CoA + H(+) [RHEA:18181]

Pathway: glyoxylate cycle (carbohydrate metabolism) in Desulfohalobium retbaense DSM 5692.
